A KEGG organism pathway
Organism: Peptoniphilus equinus (Prokaryotes > Bacteria > other Bacillota > Peptoniphilus)
Projected from a reference pathway through KEGG orthologs, so not all of it need apply to this organism.

Reaction sequence 1 (genes listed for only part of it):
(1) L-Histidine => Urocanate. L-Histidine <=> Urocanate + Ammonia (R01168, EC 4.3.1.3). Catalysed by histidine ammonia-lyase: hutH (O6R05_06615), O6R05_00075.
(2) Urocanate => 4-Imidazolone-5-propanoate. 4-Imidazolone-5-propanoate <=> Urocanate + H2O (R02914, EC 4.2.1.49). Catalysed by urocanate hydratase: O6R05_01150.
(3) 4-Imidazolone-5-propanoate => N-Formimino-L-glutamate. 4-Imidazolone-5-propanoate + H2O <=> N-Formimino-L-glutamate (R02288, EC 3.5.2.7). Catalysed by imidazolonepropionase: hutI (O6R05_01155).
(4) N-Formimino-L-glutamate => N-Formyl-L-glutamate. Reaction R02286. No gene is listed for this step.
(5) N-Formyl-L-glutamate => L-Glutamate. Reaction R00525. No gene is listed for this step.
* Alternative to steps 4-5: N-Formimino-L-glutamate => L-Glutamate. N-Formimino-L-glutamate + H2O <=> L-Glutamate + Formamide (R02285, EC 3.5.3.8). Catalysed by formiminoglutamase: hutG (O6R05_07485). Alternatively: 5-Formiminotetrahydrofolate + L-Glutamate <=> Tetrahydrofolate + N-Formimino-L-glutamate (R02287, EC 2.1.2.5). Catalysed by glutamate formiminotransferase / 5-formyltetrahydrofolate cyclo-ligase: ftcD (O6R05_01160).

The pathway described above: Histidine metabolism - Peptoniphilus equinus
KEGG pathway pequ00340
Class: Metabolism > Amino acid metabolism

Modules complete in this genome:
* Histidine degradation, histidine => N-formiminoglutamate => glutamate (M00045)
